Organism: Actinidia chinensis
Source: MapMan bin assignment (PLAZA 5.0)

Genes assigned to this bin (1):
- Actinidia12766

MapMan bin: RNA processing > RNA modification > thiolation > CTU1-URM1 pathway > mercaptopyruvate sulfurtransferase (MST/RDH)
Identifier: 16.5.5.1.1
Parent bin: RNA processing > RNA modification > thiolation > CTU1-URM1 pathway
